Organism: Aegilops tauschii
Source: MapMan bin assignment (PLAZA 5.0)

Genes assigned to this bin (1):
- AET2Gv21145800

MapMan bin: Protein biosynthesis > aminoacyl-tRNA synthetase activities > glutamyl-tRNA-dependent amidotransferase complex > component GatA
Identifier: 17.2.8.1
Parent bin: Protein biosynthesis > aminoacyl-tRNA synthetase activities > glutamyl-tRNA-dependent amidotransferase complex
